Organism: Miscanthus sinensis
Source: MapMan bin assignment (PLAZA 5.0)

Quinolinate synthase (1):
Misin15G105000

Quinolinate phosphoribosyl transferase (2):
Misin04G273400, Misin03G256100

MapMan bin: Coenzyme metabolism > NAD/NADP biosynthesis > de-novo pathway
Identifier: 7.9.1
Parent bin: Coenzyme metabolism > NAD/NADP biosynthesis
Child terms with annotated genes: Coenzyme metabolism > NAD/NADP biosynthesis > de-novo pathway > quinolinate synthase (1); Coenzyme metabolism > NAD/NADP biosynthesis > de-novo pathway > quinolinate phosphoribosyl transferase (2)
